Pathway: Homologous recombination - Medicago truncatula (barrel medic)
KEGG pathway mtr03440
Organism: Medicago truncatula (barrel medic) (Eukaryotes > Plants > Eudicots > Pea family)
Projected from a reference pathway through KEGG orthologs, so not all of it need apply to this organism.
Class: Genetic Information Processing > Replication and repair

Homologous recombination (HR) is essential for the accurate repair of DNA double-strand breaks (DSBs), potentially lethal lesions. HR takes place in the late S-G2 phase of the cell cycle and involves the generation of a single-stranded region of DNA, followed by strand invasion, formation of a Holliday junction, DNA synthesis using the intact strand as a template, branch migration and resolution. It is investigated that RecA/Rad51 family proteins play a central role. The breast cancer susceptibility protein Brca2 and the RecQ helicase BLM (Bloom syndrome mutated) are tumor suppressors that maintain genome integrity, at least in part, through HR.

[Interactions and regulation (reference wiring, genes placed by orthology)]
Key: -> activation, -| inhibition, => induced expression, =| repressed expression, --- binding, -+- dissociation, ..> indirect effect, -/- lost interaction, ... state change.
11435676 [RAD50] --- 11436847 [MRE11]
11435676 [RAD50] is linked to 11436414 [NBN] (relation type not given)
25482228 [BRIP1] --- 11412949 [TOPBP1]/11414828 [TOPBP1]/25482443 [TOPBP1]
25489640 [BABAM] --- 11414408 [BRE]; 11434784 [BRCC3]
11435666 [BRCA2]/25480600 [BRCA2]/25495886 [BRCA2] --- 25489539 [SHFM1]

[Genes]
11446584: single-stranded DNA-binding protein, mitochondrial [K03111]
11440646: DNA repair protein recA homolog 3, mitochondrial isoform X2 [K03553]
25494222: DNA repair protein recA homolog 3, mitochondrial isoform X1 [K03553]
25502471: DNA repair protein recA homolog 1, chloroplastic [K03553]
11436067: DNA polymerase I A, chloroplastic/mitochondrial [K02335; EC 2.7.7.7]
11444264: DNA polymerase I A, chloroplastic/mitochondrial isoform X2 [K02335; EC 2.7.7.7]
11444798: DNA polymerase I A, chloroplastic/mitochondrial isoform X1 [K02335; EC 2.7.7.7]
11422507: ATP-dependent DNA helicase homolog RECG, chloroplastic isoform X1 [K03655; EC 5.6.2.4]
25489600: LOW QUALITY PROTEIN: ATP-dependent DNA helicase homolog RECG, chloroplastic-like [K03655; EC 5.6.2.4]
11435676: DNA repair protein RAD50 isoform X1 [K10866; EC 3.6.-.-]
11436847: double-strand break repair protein MRE11 [K10865]
11436414: nijmegen breakage syndrome 1 protein isoform X2 [K10867]
11443014: serine/threonine-protein kinase ATM isoform X1 [K04728; EC 2.7.11.1]
11444771: BRCA1-associated RING domain protein 1 [K10683]
25486045: protein BREAST CANCER SUSCEPTIBILITY 1 homolog isoform X2 [K10683]
25482228: Fanconi anemia group J protein homolog isoform X1 [K15362; EC 5.6.2.3]
11412949: BRCT domain-containing protein At4g02110 isoform X1 [K10728]
11414828: uncharacterized protein LOC11414828 isoform X1 [K10728]
25482443: DNA topoisomerase 2-binding protein 1 [K10728]
25489640: BRISC and BRCA1-A complex member 1 [K20776]
11414408: BRISC and BRCA1-A complex member 2 [K12173]
11434784: lys-63-specific deubiquitinase BRCC36 [K11864; EC 3.4.19.-]
11435666: protein BREAST CANCER SUSCEPTIBILITY 2 homolog [K08775]
25480600: protein BREAST CANCER SUSCEPTIBILITY 2 homolog B-like [K08775]
25495886: LOW QUALITY PROTEIN: protein BREAST CANCER SUSCEPTIBILITY 2 homolog A-like [K08775]
25489539: protein DSS1 HOMOLOG ON CHROMOSOME V [K10881]
112421905: replication protein [K07466]
25486480: replication protein [K07466]
25493890: replication protein [K07466]
11446020: replication protein [K10739]
25481878: replication protein [K10739]
11433064: replication protein [K10740]
25485573: replication protein [K10740]
25485575: replication protein [K10740]
11418607: DNA repair protein RAD51 homolog [K04482]
11419094: DNA repair protein RAD51 homolog 2 isoform X1 [K10869]
11434081: DNA repair protein RAD51 homolog 3 [K10870]
11446586: DNA repair protein RAD51 homolog 3 [K10870]
25492474: DNA repair protein RAD51 homolog 4 isoform X2 [K10871]
25492821: DNA repair protein XRCC2 homolog isoform X1 [K10879]
25488274: DNA repair protein XRCC3 homolog [K10880]
11408204: SNF2 domain-containing protein CLASSY 1 [K10875; EC 5.6.2.-]
11435042: SNF2 domain-containing protein CLASSY 1 [K10875; EC 5.6.2.-]
11441869: SNF2 domain-containing protein CLASSY 1 [K10875; EC 5.6.2.-]
120578623: SNF2 domain-containing protein CLASSY 1-like [K10875; EC 5.6.2.-]
25488181: protein CHROMATIN REMODELING 35 [K10875; EC 5.6.2.-]
25493137: SNF2 domain-containing protein CLASSY 3 [K10875; EC 5.6.2.-]
25494466: protein CHROMATIN REMODELING 25 [K10875; EC 5.6.2.-]
25497866: SNF2 domain-containing protein CLASSY 3 [K10875; EC 5.6.2.-]
25498158: SNF2 domain-containing protein CLASSY 3-like [K10875; EC 5.6.2.-]
25499904: SNF2 domain-containing protein CLASSY 4 [K10875; EC 5.6.2.-]
25499905: SNF2 domain-containing protein CLASSY 4 [K10875; EC 5.6.2.-]
25499907: SNF2 domain-containing protein CLASSY 3 [K10875; EC 5.6.2.-]
25499908: SNF2 domain-containing protein CLASSY 4 [K10875; EC 5.6.2.-]
25501071: protein CHROMATIN REMODELING 35 [K10875; EC 5.6.2.-]
25489857: DNA polymerase delta catalytic subunit [K02327; EC 2.7.7.7]
11437014: DNA polymerase delta small subunit [K02328]
11408397: DNA polymerase delta subunit 3 isoform X1 [K03504]
25485289: DNA polymerase delta subunit 4 [K03505]
25493347: DNA polymerase delta subunit 4 [K03505]
25493349: DNA polymerase delta subunit 4 [K03505]
11419769: ATP-dependent DNA helicase Q-like 4A [K10901; EC 5.6.2.4]
11446659: ATP-dependent DNA helicase Q-like 3 isoform X1 [K10901; EC 5.6.2.4]
11428648: DNA topoisomerase 3-alpha isoform X1 [K03165; EC 5.6.2.1]
11437293: DNA topoisomerase 3-beta isoform X1 [K03165; EC 5.6.2.1]
11417347: crossover junction endonuclease MUS81 [K08991; EC 3.1.22.-]
11435572: crossover junction endonuclease EME1B [K10882; EC 3.1.22.-]
